One subsystem of Mitsuaria_sp__H24L5A_SEED_model (LuisSoares/MMinte), a genome-scale metabolic model of Mitsuaria sp. H24L5A: 3 reactions and 1 gene.
The model file names no subsystems; reactions are grouped by the subsystem or pathway that their identifiers have in BiGG, VMH, KEGG or MetaCyc, so a group may be only a fragment of its pathway.

1. (S)-Tetrahydrocolumbamine:oxigen oxidoreductase, EC 1.3.3.8
   2 O2 + H+ + Isocorypalmine <-> 2 H2O2 + Columbamine  (cytosol_0)
   Genes: fig|557855.3.peg.2155

2. tetrahydropalmatine:oxygen oxidoreductase, EC 1.3.3.8
   2 O2 + H+ + Tetrahydropalmatine <-> 2 H2O2 + Palmatine  (cytosol_0)
   Genes: fig|557855.3.peg.2155

3. (S)-Tetrahydroberberine:oxigen oxidoreductase, EC 1.3.3.8
   2 O2 + H+ + (S)-Canadine <-> 2 H2O2 + Berberine  (cytosol_0)
   Genes: fig|557855.3.peg.2155

Subsystem: Isoquinoline alkaloid biosynthesis